Organism: Escherichia coli 55989. Proteins placed by automatic annotation (unreviewed entries).

Other members. Genes: mdoD (EC55989_1555, B7L6D8), mdoH (EC55989_1164, B7LFG1)

Pathway: osmoregulated periplasmic glucan (OPG) biosynthesis (glycan metabolism) in Escherichia coli 55989.
